One subsystem of 9691 (GEMsforTrophicLevels), a genome-scale metabolic model of Panthera pardus: 22 reactions and 12 genes.

reaction | equation | compartment | EC | gene rule | PMID
HMR_1174 | 3-oxo-10(R)-hydroxy-octadeca-(6E,8E,12Z)-trienoate + CoA => 8(R)-hydroxy-hexadeca-(4E,6E,10Z)-trienoate + acetyl-CoA | mitochondria | 2.3.1.16, 1.1.1.211 | HADHA and HADHB and ACAA2 | 11356170
HMR_1175 | 8(R)-hydroxy-hexadeca-(4E,6E,10Z)-trienoate + O2 => 8(R)-hydroxy-hexadeca-(2E,4E,6E,10Z)-tetraenoate + H2O2 | mitochondria | 1.3.3.6 | ACOX3 or ACOX1 | 11356170
HMR_1176 | 8(R)-hydroxy-hexadeca-(2E,4E,6E,10Z)-tetraenoate + H+ + NADPH => 8(R)-hydroxy-hexadeca-(2E,6E,10Z)-trienoate + NADP+ | mitochondria | 1.3.1.34 | DECR2 or DECR1 | 11356170
HMR_1177 | 8(R)-hydroxy-hexadeca-(2E,6E,10Z)-trienoate + H2O => 3(S),8(R)-dihydroxy-(6E,10Z)-hexadecadienoate | mitochondria | 4.2.1.17 | HADHA and ECHS1 and EHHADH | 11356170
HMR_1178 | 3(S),8(R)-dihydroxy-(6E,10Z)-hexadecadienoate + NAD+ => 3-oxo-8(R)-hydroxy-hexadeca-(6E,10Z)-dienoate + H+ + NADH | mitochondria | 1.1.1.35, 1.1.1.211 | (HSD17B10 or ENSPPRG00000023635) and HADHA and HADH | 11356170
HMR_1179 | 3-oxo-8(R)-hydroxy-hexadeca-(6E,10Z)-dienoate + CoA => 6(R)-hydroxy-tetradeca-(4E,8Z)-dienoate + acetyl-CoA | mitochondria | 2.3.1.16, 1.1.1.211 | HADHA and HADHB and ACAA2 | 11356170
HMR_1180 | 6(R)-hydroxy-tetradeca-(4E,8Z)-dienoate + O2 => 6(R)-hydroxy-tetradeca-(2E,4E,8Z)-trienoate + H2O2 | mitochondria | 1.3.3.6 | ACOX3 or ACOX1 | 11356170
HMR_1181 | 6(R)-hydroxy-tetradeca-(2E,4E,8Z)-trienoate + H+ + NADPH <=> 6(R)-hydroxy-tetradeca-(2E,8Z)-dienoate + NADP+ | mitochondria | 1.3.1.34 | DECR2 or DECR1 | 11356170
HMR_1182 | 6(R)-hydroxy-tetradeca-(2E,8Z)-dienoate + H2O => 3(S),6(R)-dihydroxy-tetradec-(8Z)-enoate | mitochondria | 4.2.1.17 | HADHA and ECHS1 and EHHADH | 11356170
HMR_1183 | 3(S),6(R)-dihydroxy-tetradec-(8Z)-enoate + NAD+ => 3-oxo-6(R)-hydroxy-tetradec-8-cis-enoate + H+ + NADH | mitochondria | 1.1.1.35, 1.1.1.211 | (HSD17B10 or ENSPPRG00000023635) and HADHA and HADH | 11356170
HMR_1184 | 3-oxo-6(R)-hydroxy-tetradec-8-cis-enoate + CoA => 4(R)-hydroxy-dodec-(6Z)-enoate + acetyl-CoA | mitochondria | 2.3.1.16, 1.1.1.211 | HADHA and HADHB and ACAA2 | 11356170
HMR_1221 | 3-oxo-8(S)-hydroxy-hexadeca-(6E,10Z)-dienoate + CoA <=> 6(S)-hydroxy-tetradeca-(4E,8Z)-dienoate + acetyl-CoA | mitochondria | 2.3.1.16, 1.1.1.211 | HADHA and HADHB and ACAA2 | 11356170
HMR_1223 | 6(S)-hydroxy-tetradeca-(4E,8Z)-dienoate + O2 => 6(S)-hydroxy-tetradeca-(2E,4E,8Z)-trienoate + H2O2 | mitochondria | 1.3.3.6 | ACOX3 or ACOX1 | 11356170
HMR_1222 | 6(S)-hydroxy-tetradeca-(2E,4E,8Z)-trienoate + H+ + NADPH <=> 6(S)-hydroxy-tetradeca-(2E,8Z)-dienoate + NADP+ | mitochondria | 1.3.1.34 | DECR2 or DECR1 | 11356170
HMR_1224 | 6(S)-hydroxy-tetradeca-(2E,8Z)-dienoate + H2O => 3(S),6(S)-dihydroxy-tetradec-(8Z)-enoate | mitochondria | 4.2.1.17 | HADHA and ECHS1 and EHHADH | 11356170
HMR_1225 | 3(S),6(S)-dihydroxy-tetradec-(8Z)-enoate + NAD+ => 3-oxo-6(S)-hydroxy-tetradec-(8Z)-enoate + H+ + NADH | mitochondria | 1.1.1.35, 1.1.1.211 | (HSD17B10 or ENSPPRG00000023635) and HADHA and HADH | 11356170
HMR_1226 | 3-oxo-6(S)-hydroxy-tetradec-(8Z)-enoate + CoA => 4(S)-hydroxy-dodec-(6Z)-enoate + acetyl-CoA | mitochondria | 2.3.1.16, 1.1.1.211 | HADHA and HADHB and ACAA2 | 11356170
HMR_1216 | 3-oxo-10(S)-hydroxy-octadeca-(6E,8E,12Z)-trienoate + CoA => 8(S)-hydroxy-hexadeca-(4E,6E,10Z)-trienoate + acetyl-CoA | mitochondria | 2.3.1.16, 1.1.1.211 | HADHA and HADHB and ACAA2 | 11356170
HMR_1217 | 8(S)-hydroxy-hexadeca-(4E,6E,10Z)-trienoate + O2 => 8(S)-hydroxy-hexadeca-(2E,4E,6E,10Z)-tetraenoate + H2O2 | mitochondria | 1.3.3.6 | ACOX3 or ACOX1 | 11356170
HMR_1218 | 8(S)-hydroxy-hexadeca-(2E,4E,6E,10Z)-tetraenoate + H+ + NADPH => 8(S)-hydroxy-hexadeca-(2E,6E,10Z)-trienoate + NADP+ | mitochondria | 1.3.1.34 | DECR2 or DECR1 | 11356170
HMR_1219 | 3(S),8(S)-dihydroxy-(6E,10Z)-hexadecadienoate <=> 8(S)-hydroxy-hexadeca-(2E,6E,10Z)-trienoate + H2O | mitochondria | 4.2.1.17 | HADHA and ECHS1 and EHHADH | 11356170
HMR_1220 | 3(S),8(S)-dihydroxy-(6E,10Z)-hexadecadienoate + NAD+ <=> 3-oxo-8(S)-hydroxy-hexadeca-(6E,10Z)-dienoate + H+ + NADH | mitochondria | 1.1.1.35, 1.1.1.211 | (HSD17B10 or ENSPPRG00000023635) and HADHA and HADH | 11356170

Subsystem: Beta oxidation of poly-unsaturated fatty acids (mitochondrial)